RNA polymerase in Dechloromonas denitrificans G6

Genome GCF_020510645.1 (Betaproteobacteria); 8 of 16 orthologous groups present.

- RpoA, DNA-directed RNA polymerase, alpha subunit/40 kD subunit (COG0202): KI615_RS01995 (WP_226418160.1, 324 aa)
- RpoB, DNA-directed RNA polymerase, beta subunit/140 kD subunit (COG0085): KI615_RS01830 (WP_226418134.1, 1427 aa)
- RpoC, DNA-directed RNA polymerase, beta' subunit/160 kD subunit (COG0086): KI615_RS01835 (WP_226418135.1, 1403 aa)
- RpoD, DNA-directed RNA polymerase, sigma subunit (sigma70/sigma32) (COG0568): KI615_RS03640 (WP_226418410.1, 659 aa), KI615_RS09225 (WP_226419444.1, 310 aa), KI615_RS19900 (WP_226473291.1, 287 aa)
- RpoE, DNA-directed RNA polymerase specialized sigma subunit, sigma24 family (COG1595): KI615_RS00045 (WP_226471955.1, 182 aa), KI615_RS02405 (WP_226472148.1, 182 aa), KI615_RS02635 (WP_226472175.1, 190 aa), KI615_RS03525 (WP_226472308.1, 166 aa), KI615_RS08635 (WP_226472963.1, 171 aa), KI615_RS11810 (WP_226414972.1, 199 aa), KI615_RS15685 (WP_226419933.1, 187 aa), KI615_RS21175 (WP_226471911.1, 196 aa)
- RpoN, DNA-directed RNA polymerase specialized sigma subunit, sigma54 homolog (COG1508): KI615_RS21525 (WP_226417754.1, 489 aa)
- RpoZ, DNA-directed RNA polymerase, subunit K/omega (COG1758): KI615_RS19930 (WP_226417446.1, 68 aa)
- FliA, DNA-directed RNA polymerase specialized sigma subunit (COG1191): KI615_RS04870 (WP_226418642.1, 250 aa), KI615_RS05425 (WP_226472516.1, 234 aa)
Not found in this genome: RpoE (COG3343), RpoEps (COG5503), RpoF (COG1460), RPB5 (COG2012), RPB7 (COG1095), RPB9 (COG1594), RPB11 (COG1761), RPC10 (COG1996)
